L-methionine biosynthesis via de novo pathway in Porphyra umbilicalis

Class: Amino-acid biosynthesis. Proteins placed by automatic annotation (unreviewed entries).

Sub-pathway: L-homoserine from L-aspartate
Step 1 of 3: aspartate kinase (EC 2.7.2.4). Genes: BU14_1952s0001 (A0A1X6NKZ0)
  L-aspartate + ATP = 4-phospho-L-aspartate + ADP [RHEA:23776]
Step 1 of 3: aspartate kinase (EC 2.7.2.4); homoserine dehydrogenase (EC 1.1.1.3). Genes: BU14_0237s0028 (A0A1X6P3W1)
  L-aspartate + ATP = 4-phospho-L-aspartate + ADP [RHEA:23776]
  L-homoserine + NADP(+) = L-aspartate 4-semialdehyde + NADPH + H(+) [RHEA:15761]
Step 2 of 3: aspartate-semialdehyde dehydrogenase (EC 1.2.1.11). Genes: BU14_0070s0052 (A0A1X6PG91)
  L-aspartate 4-semialdehyde + phosphate + NADP(+) = 4-phospho-L-aspartate + NADPH + H(+) [RHEA:24284]
Step 3 of 3: homoserine dehydrogenase (EC 1.1.1.3). Genes: BU14_0317s0021 (A0A1X6NZL5)
  L-homoserine + NADP(+) = L-aspartate 4-semialdehyde + NADPH + H(+) [RHEA:15761]

Sub-pathway: L-methionine from L-homocysteine (MetH route)
Step 1 of 1: methionine synthase (EC 2.1.1.13). Genes: BU14_0927s0005 (A0A1X6NND8)
  (6S)-5-methyl-5,6,7,8-tetrahydrofolate + L-homocysteine = (6S)-5,6,7,8-tetrahydrofolate + L-methionine [RHEA:11172]

Not placed at a step:
Other members. Genes: BU14_0414s0003 (A0A1X6NVN6)
